L-tryptophan biosynthesis in Streptomyces benahoarensis

Class: Amino-acid biosynthesis. Proteins placed by automatic annotation (unreviewed entries).

Sub-pathway: L-tryptophan from chorismate
Step 1 of 5: anthranilate synthase (EC 4.1.3.27). Genes: trpE (FNZ23_29315, A0A553XQH1)
  chorismate + L-glutamine = anthranilate + pyruvate + L-glutamate + H(+) [RHEA:21732]
Step 2 of 5: anthranilate phosphoribosyltransferase (EC 2.4.2.18). Genes: trpD (FNZ23_13115, A0A553ZI69)
  N-(5-phospho-beta-D-ribosyl)anthranilate + diphosphate = 5-phospho-alpha-D-ribose 1-diphosphate + anthranilate [RHEA:11768]
Step 3 of 5: phosphoribosylanthranilate isomerase (EC 5.3.1.24); 1-(5-phosphoribosyl)-5-[(5-phosphoribosylamino)methylideneamino]imidazole-4-carboxamide isomerase (EC 5.3.1.16). Genes: priA (FNZ23_13185, A0A553ZHW8)
  N-(5-phospho-beta-D-ribosyl)anthranilate = 1-(2-carboxyphenylamino)-1-deoxy-D-ribulose 5-phosphate [RHEA:21540]
  1-(5-phospho-beta-D-ribosyl)-5-[(5-phospho-beta-D-ribosylamino)methylideneamino]imidazole-4-carboxamide = 5-[(5-phospho-1-deoxy-D-ribulos-1-ylimino)methylamino]-1-(5-phospho-beta-D-ribosyl)imidazole-4-carboxamide [RHEA:15469]
Step 4 of 5: indole-3-glycerol-phosphate synthase (EC 4.1.1.48). Genes: trpC (FNZ23_09595, A0A553ZM43)
  1-(2-carboxyphenylamino)-1-deoxy-D-ribulose 5-phosphate + H(+) = (1S,2R)-1-C-(indol-3-yl)glycerol 3-phosphate + CO2 + H2O [RHEA:23476]
Step 5 of 5: tryptophan synthase (EC 4.2.1.20). Genes: trpB (FNZ23_09585, A0A553ZM02), trpA (FNZ23_09580, A0A553ZM36)
  (1S,2R)-1-C-(indol-3-yl)glycerol 3-phosphate + L-serine = D-glyceraldehyde 3-phosphate + L-tryptophan + H2O [RHEA:10532]
